Sulfur metabolism - Evansella cellulosilytica
KEGG pathway bco00920
Organism: Evansella cellulosilytica (Prokaryotes > Bacteria > Bacilli > Evansella)
Derived from the reference map by orthology, which does not show that the pathway is active here.
Class: Metabolism > Energy metabolism

## Cysteine biosynthesis, serine => cysteine (module M00021, complete in this genome)
Step 1: L-Serine => O-Acetyl-L-serine. L-Serine + Acetyl-CoA <=> O-Acetyl-L-serine + CoA (R00586, EC 2.3.1.30). Catalysed by serine O-acetyltransferase: Bcell_0094.
Step 2: O-Acetyl-L-serine + Hydrogen sulfide => L-Cysteine. O-Acetyl-L-serine + Hydrogen sulfide <=> L-Cysteine + Acetate (R00897, EC 2.5.1.47). Catalysed by cysteine synthase: Bcell_0073, Bcell_3348, Bcell_3300.

## Assimilatory sulfate reduction, sulfate => H2S (module M00176, partly present)
Step 1: Sulfate <=> Adenylyl sulfate. ATP + Sulfate <=> Diphosphate + Adenylyl sulfate (R00529, EC 2.7.7.4). Catalysed by sulfate adenylyltransferase: Bcell_3353.
Step 2: Adenylyl sulfate => 3'-Phosphoadenylyl sulfate. ATP + Adenylyl sulfate <=> ADP + 3'-Phosphoadenylyl sulfate (R00509, EC 2.7.1.25). Catalysed by adenylylsulfate kinase: Bcell_3352.
Step 3: 3'-Phosphoadenylyl sulfate => Sulfite. Thioredoxin + 3'-Phosphoadenylyl sulfate <=> Thioredoxin disulfide + Sulfite + Adenosine 3',5'-bisphosphate (R02021, EC 1.8.4.8). Catalysed by phosphoadenosine phosphosulfate reductase: Bcell_3354.
Step 4: Sulfite <=> Hydrogen sulfide. Reaction R00858 or R00859. No gene is listed for this step.

## Further reactions
* Thiosulfate => Tetrathionate. 2 Thiosulfate + Decylubiquinone <=> Tetrathionate + Decylubiquinol (R07177, EC 1.8.5.2). Catalysed by thiosulfate dehydrogenase (quinone) large subunit: Bcell_0588, Bcell_0591, Bcell_2883, Bcell_3031.
* 3'-Phosphoadenylyl sulfate => Adenylyl sulfate. 3'-Phosphoadenylyl sulfate + H2O <=> Adenylyl sulfate + Orthophosphate (R00508, EC 3.1.3.7). Catalysed by bifunctional oligoribonuclease and PAP phosphatase NrnA: Bcell_3233.
* O-Succinyl-L-homoserine + Hydrogen sulfide => Succinate + L-Homocysteine. O-Succinyl-L-homoserine + Hydrogen sulfide <=> L-Homocysteine + Succinate (R01288, EC 2.5.1.48). Catalysed by cystathionine gamma-synthase: Bcell_3347, Bcell_3359.
* L-Homoserine => O-Succinyl-L-homoserine. Succinyl-CoA + L-Homoserine <=> CoA + O-Succinyl-L-homoserine (R01777, EC 2.3.1.46). Catalysed by homoserine O-succinyltransferase/O-acetyltransferase: Bcell_0868.

## Other genes on the map
* Bcell_1975: aliphatic sulfonates family ABC transporter, periplasmic ligand-binding protein [K15553]
* Bcell_1974: binding-protein-dependent transport systems inner membrane component [K15554]
* Bcell_1973: ABC transporter related protein [K15555; EC 7.6.2.14]

## Modules complete in this genome
* Cysteine biosynthesis, serine => cysteine (M00021)
